Pseudomonas sp. FP2335

Carbohydrate-active enzymes of this genome, by CAZy family (locus or protein name [GenBank protein]).
Taxonomy ID: 2954092
Lineage: cellular organisms; Bacteria; Pseudomonadati; Pseudomonadota; Gammaproteobacteria; Pseudomonadales; Pseudomonadaceae; Pseudomonas; unclassified Pseudomonas
Glycoside Hydrolases (GH) in 38 proteins; GlycosylTransferases (GT) in 37 proteins; Polysaccharide Lyases (PL) in 2 proteins; Carbohydrate Esterases (CE) in 4 proteins; Auxiliary Activitys (AA) in 1 proteins; Carbohydrate-Binding Modules (CBM) in 8 proteins

GH3 (4): PSH81_09475 (BglX) [WLH81940.1]; PSH81_06970 (BglX) [WLH80702.1]; PSH81_07635 (NagZ) [WLH80831.1]; PSH81_17795 [WLH77592.1]
GH13 (5): PSH81_11860 (TreS) [WLH81614.1]; PSH81_11855 [WLH81613.1]; PSH81_14275 (TreS) [WLH76925.1]; PSH81_14405 [WLH76948.1]; PSH81_22025 (TreC) [WLH78382.1]
GH15 (1): PSH81_09465 [WLH81172.1]
GH17 (1): PSH81_08695 [WLH81038.1]
GH17+GT2 (1): PSH81_06330 [WLH80579.1]
GH19 (3): PSH81_05970 [WLH80509.1]; PSH81_11430 [WLH81531.1]; PSH81_10775 [WLH81408.1]
GH23 (4): PSH81_08175 [WLH80935.1]; PSH81_07570 [WLH80819.1]; PSH81_22005 (MltF) [WLH78378.1]; PSH81_19970 [WLH77997.1]
GH23+CBM50+CBM50 (1): PSH81_11280 [WLH81502.1]
GH33 (1): PSH81_22320 [WLH78433.1]
GH39 (1): PSH81_09390 [WLH81158.1]
GH50 (1): PSH81_06650 [WLH80640.1]
GH73 (1): PSH81_19230 (FlgJ) [WLH77854.1]
GH77 (1): PSH81_14400 (MalQ) [WLH76947.1]
GH102 (1): PSH81_25245 [WLH78984.1]
GH103 (2): PSH81_23705 (MltB) [WLH78693.1]; PSH81_23670 [WLH78687.1]
GH186 (2): PSH81_01830 [WLH79734.1]; PSH81_06100 [WLH80533.1]
GHnc (4): PSH81_15170 [WLH77093.1]; PSH81_24960 [WLH78929.1]; PSH81_20470 (MltG) [WLH78092.1]; PSH81_23700 [WLH78692.1]
GT2 (6): PSH81_02185 [WLH79799.1]; PSH81_05015 (Alg8) [WLH80324.1]; PSH81_08025 [WLH80907.1]; PSH81_09410 [WLH81161.1]; PSH81_13190 (ArnC) [WLH81861.1]; PSH81_00825 (PgaC) [WLH79547.1]
GT4 (8): PSH81_02385 [WLH79837.1]; PSH81_09380 [WLH81156.1]; PSH81_02350 [WLH79830.1]; PSH81_08045 [WLH80910.1]; PSH81_09385 [WLH81157.1]; PSH81_02410 [WLH79842.1]; PSH81_09395 [WLH81159.1]; PSH81_22585 [WLH78485.1]
GT5 (1): PSH81_14390 (GlgA) [WLH76945.1]
GT9 (2): PSH81_02345 (WaaC) [WLH79829.1]; PSH81_02340 (WaaF) [WLH79828.1]
GT19 (1): PSH81_06450 (LpxB) [WLH80601.1]
GT28 (1): PSH81_04800 (MurG) [WLH80283.1]
GT30 (1): PSH81_02465 (WaaA) [WLH79853.1]
GT35 (1): PSH81_01720 [WLH79712.1]
GT51 (5): PSH81_27275 (PbpC) [WLH79368.1]; PSH81_03190 (PbpC) [WLH79993.1]; PSH81_02035 [WLH79772.1]; PSH81_25520 (MtgA) [WLH79036.1]; PSH81_22825 (MrcB) [WLH78526.1]
GT73 (1): PSH81_17855 [WLH77604.1]
GT83 (2): PSH81_13205 (ArnT) [WLH81864.1]; PSH81_17515 (ArnT) [WLH77540.1]
GT104 (1): PSH81_08295 (EarP) [WLH80958.1]
GT119 (2): PSH81_23710 (RodA) [WLH82030.1]; PSH81_04795 (FtsW) [WLH81917.1]
GT121 (1): PSH81_02420 [WLH79844.1]
GTnc (3): PSH81_11785 [WLH81599.1]; PSH81_08035 [WLH80909.1]; PSH81_02400 [WLH79840.1]
PL5 (1): PSH81_04985 [WLH80319.1]
PL7 (1): PSH81_25175 [WLH78970.1]
CE4 (1): PSH81_18755 (PuuE) [WLH77763.1]
CE4+GH153 (1): PSH81_00820 (PgaB) [WLH79546.1]
CE9 (1): PSH81_21975 (NagA) [WLH78373.1]
CE11 (1): PSH81_04830 (LpxC) [WLH80289.1]
AA10+CBM73 (1): PSH81_24950 [WLH78927.1]
CBM48+GH13 (3): PSH81_11865 (GlgB) [WLH81615.1]; PSH81_14395 (TreZ) [WLH76946.1]; PSH81_14415 (GlgX) [WLH76950.1]
CBM50 (3): PSH81_02595 [WLH79878.1]; PSH81_01350 (LysM) [WLH79645.1]; PSH81_06535 [WLH80617.1]